Carbohydrate-active enzymes of one genome, by CAZy family (locus or protein name [GenBank protein]).
Glycoside Hydrolases (GH) in 39 proteins; GlycosylTransferases (GT) in 67 proteins; Polysaccharide Lyases (PL) in 1 proteins; Carbohydrate Esterases (CE) in 7 proteins; Carbohydrate-Binding Modules (CBM) in 4 proteins

GH3
  EJ067_30175 [AZO74968.1]
GH4
  EJ067_06820 [AZO70945.1]
  EJ067_06845 [AZO70950.1]
GH5
  EJ067_25310 [AZO74089.1]
  EJ067_20670 [AZO73260.1]
GH13
  EJ067_06215 [AZO70836.1]
  EJ067_14620 [AZO72249.1]
GH15
  EJ067_17905 [AZO72838.1]
GH16
  EJ067_03915 [AZO70424.1]
  EJ067_13970 [AZO72128.1]
GH23
  EJ067_10435 [AZO71535.1]
  EJ067_21030 [AZO73330.1]
  EJ067_26425 [AZO74291.1]
  EJ067_20070 [AZO73159.1]
  EJ067_28430 [AZO74650.1]
  EJ067_05660 [AZO70734.1]
GH25
  EJ067_05645 [AZO70731.1]
  EJ067_31815 [AZO75252.1]
  EJ067_06810 [AZO70944.1]
  EJ067_28390 [AZO74643.1]
GH26
  EJ067_05045 [AZO70619.1]
GH51
  EJ067_09865 [AZO71446.1]
GH63
  EJ067_07430 [AZO71057.1]
GH102
  EJ067_16790 [AZO72638.1]
GH103
  EJ067_24570 [AZO73955.1]
  EJ067_17575 [AZO72778.1]
  EJ067_28385 [AZO74642.1]
  EJ067_12950 [AZO71935.1]
GH108
  EJ067_02835 [AZO70239.1]
GH127
  EJ067_01970 [AZO70090.1]
GH144
  EJ067_26260 [AZO74260.1]
GH176
  EJ067_13705 (fragment) [AZO72075.1]
  EJ067_27725 [AZO74516.1]
GHnc
  EJ067_28135 [AZO74593.1]
  EJ067_24885 [AZO74011.1]
GT1
  EJ067_09740 [AZO71421.1]
  EJ067_04400 [AZO70509.1]
  EJ067_09730 [AZO71419.1]
GT2
  EJ067_04175 [AZO70469.1]
  EJ067_05040 [AZO70618.1]
  EJ067_13685 [AZO72071.1]
  EJ067_25110 [AZO74054.1]
  EJ067_02845 [AZO70241.1]
  EJ067_02035 [AZO75687.1]
  EJ067_30845 [AZO75082.1]
  EJ067_16210 [AZO72533.1]
  EJ067_18680 (NodC) [AZO72964.1]
  EJ067_30850 [AZO75083.1]
  EJ067_06315 [AZO70855.1]
  EJ067_13925 [AZO72119.1]
  EJ067_22325 [AZO73555.1]
  EJ067_13980 [AZO72130.1]
  EJ067_04180 [AZO70470.1]
  EJ067_11565 [AZO71692.1]
  EJ067_05025 [AZO70616.1]
  EJ067_13930 [AZO72120.1]
  EJ067_13920 [AZO72118.1]
GT2+CEnc
  EJ067_09830 [AZO71439.1]
GT2+GT2
  EJ067_06350 [AZO70861.1]
GT4
  EJ067_17285 [AZO72725.1]
  EJ067_09735 [AZO71420.1]
  EJ067_26095 [AZO74229.1]
  EJ067_33940 [AZO75609.1]
  EJ067_02840 [AZO70240.1]
  EJ067_27720 [AZO74515.1]
  EJ067_34255 [AZO75661.1]
  EJ067_00785 [AZO69876.1]
  EJ067_09770 [AZO71427.1]
  EJ067_27430 [AZO74469.1]
  EJ067_34235 [AZO75658.1]
  EJ067_27450 [AZO74472.1]
  EJ067_27545 [AZO74486.1]
  EJ067_25325 [AZO74092.1]
  EJ067_13950 [AZO72124.1]
GT5
  EJ067_06230 (GlgA) [AZO70839.1]
GT8
  EJ067_04580 [AZO70541.1]
GT9
  EJ067_06420 [AZO75745.1]
  EJ067_26310 (WaaC) [AZO74269.1]
  EJ067_26315 (WaaF) [AZO74270.1]
GT10
  EJ067_14050 [AZO72142.1]
GT19
  EJ067_32685 [AZO75406.1]
GT20
  EJ067_27730 [AZO74517.1]
GT21
  EJ067_12370 [AZO71827.1]
GT25
  EJ067_13665 [AZO72067.1]
GT26
  EJ067_25345 [AZO76025.1]
  EJ067_11555 [AZO71690.1]
GT28
  EJ067_28495 (MurG) [AZO74662.1]
GT30
  EJ067_01840 [AZO70066.1]
GT35
  EJ067_06245 [AZO70842.1]
GT51
  EJ067_00435 [AZO69812.1]
  EJ067_28095 (PbpC) [AZO74585.1]
  EJ067_23480 [AZO73754.1]
  EJ067_05940 [AZO70787.1]
  EJ067_21080 [AZO75969.1]
GT84+GH189+GH94
  EJ067_01615 [AZO70026.1]
GT118
  EJ067_34260 [AZO75662.1]
GT119
  EJ067_28490 (FtsW) [AZO74661.1]
GT121
  EJ067_27405 [AZO76058.1]
  EJ067_06300 [AZO70853.1]
GTnc
  EJ067_12310 [AZO71817.1]
  EJ067_34275 (PseG) [AZO75664.1]
  EJ067_06970 [AZO70973.1]
PL38
  EJ067_24500 [AZO73942.1]
CE4
  EJ067_14500 (PuuE) [AZO72226.1]
  EJ067_10515 (NodB) [AZO71545.1]
  EJ067_18675 (NodB) [AZO72963.1]
CE7
  EJ067_26860 [AZO74367.1]
CE9
  EJ067_14775 (NagA) [AZO72279.1]
CE11
  EJ067_28530 [AZO74669.1]
CBM48+GH13
  EJ067_06240 (GlgB) [AZO70841.1]
  EJ067_06220 (GlgX) [AZO70837.1]
CBM50
  EJ067_05325 [AZO70671.1]
CBM50+CBM50
  EJ067_30220 [AZO74976.1]

The entry described above is Mesorhizobium sp. M1D.F.Ca.ET.043.01.1.1.